Oxidative phosphorylation - Staphylococcus edaphicus
KEGG pathway seda00190
Organism: Staphylococcus edaphicus (Prokaryotes > Bacteria > Bacilli > Staphylococcus)
Derived from the reference map by orthology, which does not show that the pathway is active here.
Class: Metabolism > Energy metabolism

Reactions
- Succinate + Quinone => Fumarate + Hydroquinone. Quinone + Succinate <=> Hydroquinone + Fumarate (R02164, EC 1.3.5.1). Catalysed by succinate dehydrogenase flavoprotein subunit: sdhA (MNY58_08880); succinate dehydrogenase iron-sulfur subunit: sdhB (MNY58_08875); succinate dehydrogenase cytochrome b subunit: MNY58_08885.

Other genes on the map
- MNY58_09800: NAD(P)/FAD-dependent oxidoreductase [K03885; EC 1.6.5.9]
- cyoE (MNY58_09005): heme o synthase [K02257; EC 2.5.1.141]
- MNY58_09010: heme A synthase [K02259; EC 1.17.99.9]
- qoxD (MNY58_09300): cytochrome aa3 quinol oxidase subunit IV [K02829; EC 7.1.1.5]
- qoxC (MNY58_09295): cytochrome aa3 quinol oxidase subunit III [K02828; EC 7.1.1.5]
- qoxB (MNY58_09290): cytochrome aa3 quinol oxidase subunit I [K02827; EC 7.1.1.5]
- qoxA (MNY58_09285): cytochrome aa3 quinol oxidase subunit II [K02826; EC 7.1.1.5]
- MNY58_09160: cytochrome ubiquinol oxidase subunit I [K00425; EC 7.1.1.7]
- MNY58_09155: cytochrome d ubiquinol oxidase subunit II [K00426; EC 7.1.1.7]
- atpA (MNY58_04170): F0F1 ATP synthase subunit alpha [K02111; EC 7.1.2.2, 7.2.2.1]
- atpD (MNY58_04180): F0F1 ATP synthase subunit beta [K02112; EC 7.1.2.2, 7.2.2.1]
- MNY58_04175: F0F1 ATP synthase subunit gamma [K02115]
- MNY58_04165: F0F1 ATP synthase subunit delta [K02113]
- MNY58_04185: F0F1 ATP synthase subunit epsilon [K02114]
- atpB (MNY58_04150): F0F1 ATP synthase subunit A [K02108]
- MNY58_04160: F0F1 ATP synthase subunit B [K02109]
- atpE (MNY58_04155): F0F1 ATP synthase subunit C [K02110]
- MNY58_04635: manganese-dependent inorganic pyrophosphatase [K15986; EC 3.6.1.1]
- MNY58_02345: RNA degradosome polyphosphate kinase [K00937; EC 2.7.4.1]

Modules complete in this genome
- Cytochrome aa3-600 menaquinol oxidase (M00416)
- F-type ATPase, prokaryotes and chloroplasts (M00157)
